A KEGG organism pathway
Organism: Myotis myotis (greater mouse-eared bat) (Eukaryotes > Animals > Mammals > Chiroptera)
Derived from the reference map by orthology, which does not show that the pathway is active here.

## Interactions and regulation (reference wiring, genes placed by orthology)
* AKT1/AKT2/AKT3 activates PDE3B.
* PDE3B inhibits 3',5'-Cyclic AMP.
* 3',5'-Cyclic AMP activates PRKACA/PRKACB.
* PRKACA/PRKACB activates CREB1 group (CREB1, ATF2, ATF4, CREB3L3, CREB3L1, CREB3L2, CREB3, CREB3L4, CREB5, 118666845 [ATF4]), ITPR1/ITPR2/ITPR3, PFKFB1 and the complex of PHKA1 group (PHKA1, PHKA2, PHKB, PHKG2, PHKG1) + CALM3 group (CALM3, CALML4, CALML6, CALM1, CALM2, 118658241 [CALM], 118664770 [CALM], 118665751 [CALM], 118672571 [CALM], 118677428 [CALM]) by phosphorylation.
* PRKACA/PRKACB inhibits SIK2, GYS2/GYS1 and PKM by phosphorylation.
* PRKACA/PRKACB indirectly activates PPP4R3A group (PPP4R3A, PPP4R3B, PPP4C, 118653597 [SMEK]) and PRKAA1 group (PRKAA1, PRKAA2, PRKAB2, PRKAB1, PRKAG1, PRKAG3, PRKAG2, 118666199 [PRKAB]).
* CREB1 group changes state to CREB1 group.
* PPP4R3A group inhibits CRTC2 by dephosphorylation.
* CRTC2 changes state to CRTC2.
* SIK2 inhibits CRTC2 by phosphorylation.
* PRKAA1 group inhibits ACACA/ACACB by phosphorylation.
* The complex of PHKA1 group + CALM3 group activates PYGL/PYGB/PYGM by phosphorylation.
* The complex of CREB1 group + CRTC2 + EP300/CREBBP induces expression of PPARGC1A, SIK1, G6PC2/G6PC3/G6PC1, PCK1/PCK2 and CPT1A/CPT1B/CPT1C.
* PPARGC1A changes state to PPARGC1A.
* SIK1 inhibits CRTC2 by phosphorylation.
* 118661563 [GCG] activates GCGR.
* GCGR activates GNAS/118663143 [GNAS] and GNAQ.
* GNAQ activates PLCB2 group (PLCB2, PLCB1, PLCB4, PLCB3).
* PLCB2 group activates D-myo-Inositol 1,4,5-trisphosphate.
* D-myo-Inositol 1,4,5-trisphosphate activates ITPR1/ITPR2/ITPR3.
* GNAS/118663143 [GNAS] activates ADCY2.
* ADCY2 activates 3',5'-Cyclic AMP.
* Calcium cation activates CAMK2D group (CAMK2D, CAMK2A, CAMK2B, CAMK2G) and PPP3CC group (PPP3CC, PPP3CB, PPP3CA, PPP3R2, PPP3R1).
* PPP3CC group activates CRTC2 by dephosphorylation.
* CAMK2D group indirectly activates FOXO1 by phosphorylation.
* FOXO1 changes state to FOXO1.
* The complex of PPARGC1A + PPARA induces expression of G6PC2/G6PC3/G6PC1, PCK1/PCK2 and CPT1A/CPT1B/CPT1C.
* The complex of PPARGC1A + FOXO1 induces expression of G6PC2/G6PC3/G6PC1, PCK1/PCK2 and CPT1A/CPT1B/CPT1C.
* Malonyl-CoA inhibits CPT1A/CPT1B/CPT1C.
* PRMT1 activates FOXO1.
* beta-D-Fructose 2,6-bisphosphate activates PFKM/PFKP/PFKL.
* beta-D-Fructose 2,6-bisphosphate inhibits FBP2/FBP1.

## Genes
* LDHB (118651383): L-lactate dehydrogenase B chain isoform X1 [K00016; EC 1.1.1.27]
* LDHAL6B (118660096): L-lactate dehydrogenase A-like 6B [K00016; EC 1.1.1.27]
* 118664257: L-lactate dehydrogenase A chain-like [K00016; EC 1.1.1.27]
* LDHA (118664901): L-lactate dehydrogenase A chain isoform X1 [K00016; EC 1.1.1.27]
* 118664903: L-lactate dehydrogenase C chain [K00016; EC 1.1.1.27]
* PDHA1 (118653930): pyruvate dehydrogenase E1 component subunit alpha, somatic form, mitochondrial [K00161; EC 1.2.4.1]
* PDHA2 (118655527): pyruvate dehydrogenase E1 component subunit alpha, testis-specific form, mitochondrial isoform X1 [K00161; EC 1.2.4.1]
* PDHB (118667939): pyruvate dehydrogenase E1 component subunit beta, mitochondrial isoform X1 [K00162; EC 1.2.4.1]
* PYGL (118655134): glycogen phosphorylase, liver form [K00688; EC 2.4.1.1]
* PYGB (118662594): glycogen phosphorylase, brain form [K00688; EC 2.4.1.1]
* PYGM (118665350): glycogen phosphorylase, muscle form [K00688; EC 2.4.1.1]
* GYS2 (118651519): glycogen [starch] synthase, liver isoform X1 [K00693; EC 2.4.1.11]
* GYS1 (118655404): glycogen [starch] synthase, muscle [K00693; EC 2.4.1.11]
* PFKM (118649796): ATP-dependent 6-phosphofructokinase, muscle type [K00850; EC 2.7.1.11]
* PFKP (118672725): ATP-dependent 6-phosphofructokinase, platelet type isoform X1 [K00850; EC 2.7.1.11]
* PFKL (118676166): ATP-dependent 6-phosphofructokinase, liver type [K00850; EC 2.7.1.11]
* PHKG2 (118655777): phosphorylase b kinase gamma catalytic chain, liver/testis isoform isoform X1 [K00871; EC 2.7.11.19]
* PHKG1 (118656819): phosphorylase b kinase gamma catalytic chain, skeletal muscle/heart isoform isoform X1 [K00871; EC 2.7.11.19]
* PKM (118675415): pyruvate kinase PKM isoform X1 [K00873; EC 2.7.1.40]
* G6PC2 (118662103): glucose-6-phosphatase 2 isoform X1 [K01084; EC 3.1.3.9]
* G6PC3 (118671425): glucose-6-phosphatase 3 isoform X1 [K01084; EC 3.1.3.9]
* G6PC1 (118671469): glucose-6-phosphatase isoform X1 [K01084; EC 3.1.3.9]
* PCK1 (118663538): phosphoenolpyruvate carboxykinase, cytosolic [GTP] [K01596; EC 4.1.1.32]
* PCK2 (118678882): phosphoenolpyruvate carboxykinase [GTP], mitochondrial [K01596; EC 4.1.1.32]
* 118651356: LOW QUALITY PROTEIN: phosphoglycerate mutase 2-like [K01834; EC 5.4.2.11]
* 118651587: phosphoglycerate mutase 1-like [K01834; EC 5.4.2.11]
* 118659183: phosphoglycerate mutase 1-like [K01834; EC 5.4.2.11]
* PGAM2 (118665857): phosphoglycerate mutase 2 [K01834; EC 5.4.2.11]
* PGAM1 (118669904): phosphoglycerate mutase 1 [K01834; EC 5.4.2.11]
* ACACB (118678332): acetyl-CoA carboxylase 2 isoform X1 [K01946; EC 6.4.1.2, 6.3.4.14, 2.1.3.15]
* CALM3 (118652797): calmodulin-3 [K02183]
* CALML4 (118654466): calmodulin-like protein 4 isoform X1 [K02183]
* CALML6 (118655601): calmodulin-like protein 6 [K02183]
* 118658241: neo-calmodulin-like [K02183]
* CALM1 (118659208): calmodulin-1 [K02183]
* 118664770: calmodulin-like protein 5 [K02183]
* 118665751: calmodulin-alpha-like isoform X1 [K02183]
* CALM2 (118669030): calmodulin-2 [K02183]
* 118672571: LOW QUALITY PROTEIN: calmodulin-like protein 3 [K02183]
* 118677428: calmodulin-like [K02183]
* FBP2 (118667635): fructose-1,6-bisphosphatase isozyme 2 [K03841; EC 3.1.3.11]
* FBP1 (118667636): fructose-1,6-bisphosphatase 1 [K03841; EC 3.1.3.11]
* PRKACA (118652717): cAMP-dependent protein kinase catalytic subunit alpha [K04345; EC 2.7.11.11]
* PRKACB (118675444): cAMP-dependent protein kinase catalytic subunit beta isoform X1 [K04345; EC 2.7.11.11]
* PPP3CC (118658346): serine/threonine-protein phosphatase 2B catalytic subunit gamma isoform isoform X1 [K04348; EC 3.1.3.16]
* PPP3CB (118670147): serine/threonine-protein phosphatase 2B catalytic subunit beta isoform isoform X1 [K04348; EC 3.1.3.16]
* PPP3CA (118671846): serine/threonine-protein phosphatase 2B catalytic subunit alpha isoform isoform X1 [K04348; EC 3.1.3.16]
* ATF4 (118649462): cyclic AMP-dependent transcription factor ATF-4 [K04374]
* 118666845: cyclic AMP-dependent transcription factor ATF-4-like [K04374]
* ATF2 (118661230): cyclic AMP-dependent transcription factor ATF-2 isoform X1 [K04450]
* AKT1 (118655031): RAC-alpha serine/threonine-protein kinase isoform X1 [K04456; EC 2.7.11.1]
* AKT2 (118674834): RAC-beta serine/threonine-protein kinase [K04456; EC 2.7.11.1]
* AKT3 (118678909): RAC-gamma serine/threonine-protein kinase isoform X1 [K04456; EC 2.7.11.1]
* EP300 (118651024): histone acetyltransferase p300 isoform X1 [K04498; EC 2.3.1.48]
* CREBBP (118656434): CREB-binding protein isoform X1 [K04498; EC 2.3.1.48]
* CAMK2D (118652970): calcium/calmodulin-dependent protein kinase type II subunit delta isoform X1 [K04515; EC 2.7.11.17]
* CAMK2A (118658714): calcium/calmodulin-dependent protein kinase type II subunit alpha isoform X1 [K04515; EC 2.7.11.17]
* CAMK2B (118665863): calcium/calmodulin-dependent protein kinase type II subunit beta isoform X1 [K04515; EC 2.7.11.17]
* CAMK2G (118670159): calcium/calmodulin-dependent protein kinase type II subunit gamma isoform X1 [K04515; EC 2.7.11.17]
* GCGR (118672430): glucagon receptor [K04583]
* GNAS (118662565): guanine nucleotide-binding protein G(s) subunit alpha isoforms XLas isoform X1 [K04632]
* 118663143: neuroendocrine secretory protein 55-like [K04632]
* GNAQ (118667437): guanine nucleotide-binding protein G(q) subunit alpha [K04634]
* ITPR1 (118668410): inositol 1,4,5-trisphosphate receptor type 1 isoform X1 [K04958]
* ITPR2 (118652119): inositol 1,4,5-trisphosphate receptor type 2 isoform X1 [K04959]
* ITPR3 (118679657): inositol 1,4,5-trisphosphate receptor type 3 isoform X1 [K04960]
* 118661563: glucagon [K05259]
* PLCB2 (118649794): 1-phosphatidylinositol 4,5-bisphosphate phosphodiesterase beta-2 isoform X1 [K05858; EC 3.1.4.11]
* PLCB1 (118663015): 1-phosphatidylinositol 4,5-bisphosphate phosphodiesterase beta-1 isoform X1 [K05858; EC 3.1.4.11]
* PLCB4 (118663147): 1-phosphatidylinositol 4,5-bisphosphate phosphodiesterase beta-4 isoform X1 [K05858; EC 3.1.4.11]
* PLCB3 (118665361): 1-phosphatidylinositol 4,5-bisphosphate phosphodiesterase beta-3 [K05858; EC 3.1.4.11]
* CREB1 (118661646): cyclic AMP-responsive element-binding protein 1 isoform X1 [K05870]
* PPP3R2 (118667234): calcineurin subunit B type 2 [K06268]
* PPP3R1 (118668920): calcineurin subunit B type 1 isoform X1 [K06268]
* PHKA1 (118653773): phosphorylase b kinase regulatory subunit alpha, skeletal muscle isoform isoform X1 [K07190]
* PHKA2 (118654115): phosphorylase b kinase regulatory subunit alpha, liver isoform isoform X1 [K07190]
* PHKB (118673971): phosphorylase b kinase regulatory subunit beta isoform X1 [K07190]
* PRKAA1 (118656158): 5'-AMP-activated protein kinase catalytic subunit alpha-1 isoform X1 [K07198; EC 2.7.11.31]
* PRKAA2 (118677140): 5'-AMP-activated protein kinase catalytic subunit alpha-2 isoform X1 [K07198; EC 2.7.11.31]
* 118666199: 5'-AMP-activated protein kinase, regulatory beta subunit [K07199]
* PRKAB2 (118673358): 5'-AMP-activated protein kinase subunit beta-2 isoform X1 [K07199]
* PRKAB1 (118678171): 5'-AMP-activated protein kinase subunit beta-1 [K07199]
* PRKAG1 (118650976): 5'-AMP-activated protein kinase subunit gamma-1 [K07200]
* PRKAG3 (118661979): 5'-AMP-activated protein kinase subunit gamma-3 isoform X1 [K07200]
* PRKAG2 (118679408): 5'-AMP-activated protein kinase subunit gamma-2 isoform X1 [K07200]
* FOXO1 (118649960): forkhead box protein O1 [K07201]
* PPARGC1A (118667239): peroxisome proliferator-activated receptor gamma coactivator 1-alpha [K07202]
* PPARA (118651250): peroxisome proliferator-activated receptor alpha isoform X1 [K07294]
* SLC2A1 (118675371): solute carrier family 2, facilitated glucose transporter member 1 [K07299]
* SLC2A2 (118677395): MFS transporter, SP family, solute carrier family 2 (facilitated glucose transporter), member 2 [K07593]
* ADCY2 (118656192): adenylate cyclase type 2 isoform X1 [K08042; EC 4.6.1.1]
* CPT1A (118665190): carnitine O-palmitoyltransferase 1, liver isoform isoform X1 [K08765; EC 2.3.1.21]
* CREB5 (118666077): cyclic AMP-responsive element-binding protein 5 isoform X1 [K09047]
* CREB3L3 (118658839): cyclic AMP-responsive element-binding protein 3-like protein 3 isoform X1 [K09048]
* CREB3L1 (118665089): cyclic AMP-responsive element-binding protein 3-like protein 1 [K09048]
* CREB3L2 (118666355): cyclic AMP-responsive element-binding protein 3-like protein 2 [K09048]
* CREB3 (118667339): cyclic AMP-responsive element-binding protein 3 isoform X1 [K09048]
* CREB3L4 (118673054): cyclic AMP-responsive element-binding protein 3-like protein 4 [K09048]
* ACACA (118671691): acetyl-CoA carboxylase 1 isoform X1 [K11262; EC 6.4.1.2, 6.3.4.14, 2.1.3.15]
* SIRT1 (118670064): NAD-dependent protein deacetylase sirtuin-1 isoform X1 [K11411; EC 2.3.1.286]
* PRMT1 (118655403): protein arginine N-methyltransferase 1 isoform X1 [K11434; EC 2.1.1.319]
* GCK (118665862): hexokinase-4 isoform X1 [K12407; EC 2.7.1.2]
* PDE3B (118664861): cGMP-inhibited 3',5'-cyclic phosphodiesterase B isoform X1 [K13296; EC 3.1.4.17]
* PPP4C (118656607): serine/threonine-protein phosphatase 4 catalytic subunit isoform X1 [K15423; EC 3.1.3.16]
* SIK2 (118664326): serine/threonine-protein kinase SIK2 isoform X1 [K16311; EC 2.7.11.1]
* CRTC2 (118672873): CREB-regulated transcription coactivator 2 isoform X1 [K16333]
* 118653597: protein phosphatase 4 regulatory subunit 3 [K17491]
* PPP4R3A (118659346): protein phosphatase 4 regulatory subunit 3 [K17491]
* PPP4R3B (118668986): protein phosphatase 4 regulatory subunit 3 [K17491]
* SIK1 (118676856): serine/threonine-protein kinase SIK1 isoform X1 [K19008; EC 2.7.11.1]
* PFKFB1 (118654459): 6-phosphofructo-2-kinase/fructose-2, 6-bisphosphatase 1 isoform X1 [K19028; EC 2.7.1.105, 3.1.3.46]
* CPT1B (118657394): carnitine O-palmitoyltransferase 1, muscle isoform isoform X1 [K19523; EC 2.3.1.21]
* CPT1C (118655432): carnitine O-palmitoyltransferase 1, brain isoform isoform X1 [K19524; EC 2.3.1.21]

Name of this pathway: Glucagon signaling pathway - Myotis myotis (greater mouse-eared bat)
KEGG pathway mmyo04922
Class: Organismal Systems > Endocrine system
